One subsystem of AGORA2 Prevotella veroralis F0319, a genome-scale metabolic model of Prevotella veroralis F0319, version 2.01: 11 reactions and 13 genes.
Reactions are grouped by the subsystem they have in other AGORA2 strains.

1. acetate kinase, EC 2.7.2.1
   Acetate + ATP <-> Acetyl phosphate + ADP  (cytoplasm)
   Genes: HMPREF0973_RS11890 or WP_004384636.1

2. phosphotransacetylase, EC 2.3.1.8
   Acetyl-CoA + phosphate <-> Acetyl phosphate + CoA  (cytoplasm)
   Genes: WP_004384635.1 or HMPREF0973_RS11885

3. (R)-Acetoin racemase
   (R)-Acetoin <-> (S)-Acetoin  (cytoplasm)
   Genes: WP_004383300.1 or HMPREF0973_RS06415

4. Hydroxyacylglutathione Hydrolase, EC 3.1.2.6
   H2O + (R)-S-lactoylglutathionate(1-) -> Reduced glutathione + H+ + D-lactate  (cytoplasm)
   Genes: HMPREF0973_RS07600

5. D-Lactate dehydrogenase irreversible, EC 1.1.2.4, 1.1.2.5
   2 Ferricytochrome c + D-lactate -> 2 Ferrocytochrome C + 2 H+ + Pyruvate  (cytoplasm)
   Genes: HMPREF0973_RS01420

6. D-Lactate Dehydrogenase, EC 1.1.1.28
   D-lactate + NAD+ <-> H+ + NADH + Pyruvate  (cytoplasm)
   Genes: HMPREF0973_RS01420 or HMPREF0973_RS01420

7. pyruvate formate lyase, EC 2.3.1.54
   CoA + Pyruvate -> Acetyl-CoA + Formate  (cytoplasm)
   Genes: HMPREF0973_RS04110

8. Pyruvate-flavodoxin oxidoreductase (EC 1.2.7.-), EC 1.2.7.1
   Acetyl-CoA + CO2 + Reduced ferredoxin <-> CoA + Oxidized ferredoxin + H+ + Pyruvate  (cytoplasm)
   Genes: HMPREF0973_RS06975

9. D-lactate dehydrogenase, EC 1.1.2.4
   D-lactate + Ubiquinone-8 -> Pyruvate + Ubiquinol-8  (cytoplasm)
   Genes: HMPREF0973_RS01420

10. S lactate acetaldehyde lyase formate forming
   L-lactate -> Acetaldehyde + Formate  (cytoplasm)
   Genes: HMPREF0973_RS05425

11. Malic Enzyme (NADP), EC 1.1.1.40
   L-malate + NADP+ -> CO2 + NADPH + Pyruvate  (cytoplasm)
   Genes: HMPREF0973_RS07545 or WP_004383559.1

Genes: HMPREF0973_RS11890, WP_004384636.1, WP_004383300.1, HMPREF0973_RS06415, HMPREF0973_RS01420, HMPREF0973_RS07600, HMPREF0973_RS05425, HMPREF0973_RS07545, WP_004383559.1, HMPREF0973_RS04110, HMPREF0973_RS06975, WP_004384635.1, HMPREF0973_RS11885

Subsystem: Pyruvate metabolism